Organism: Salinicola corii. Proteins placed by automatic annotation (unreviewed entries).

Sub-pathway: ppGpp from GDP
Step 1 of 1: guanosine-3',5'-bis(diphosphate) 3'-diphosphatase (EC 3.1.7.2). Genes: F0A16_10055 (A0A640WFD7)
  guanosine 3',5'-bis(diphosphate) + H2O = GDP + diphosphate + H(+) [RHEA:14253]

Pathway: ppGpp biosynthesis (purine metabolism) in Salinicola corii.
